Organism: Secale cereale
Source: MapMan bin assignment (PLAZA 5.0)

Genes assigned to this bin (7):
GWHGASIY015384, GWHGASIY015386, GWHGASIY022150, GWHGASIY025507, GWHGASIY027678, GWHGASIY028580, GWHGASIY043794

MapMan bin: Enzyme classification > EC_6 ligases > EC_6.2 ligase forming carbon-sulfur bond
Identifier: 50.6.2
Parent bin: Enzyme classification > EC_6 ligases
